A KEGG organism pathway
Organism: Burkholderia stagnalis (Prokaryotes > Bacteria > Betaproteobacteria > Burkholderia)
Derived from the reference map by orthology, which does not show that the pathway is active here.

## Reactions
(2-Aminobenzoyl)acetyl-CoA => (2-Aminobenzoyl)acetate. (2-Aminobenzoyl)acetyl-CoA + H2O <=> (2-Aminobenzoyl)acetate + CoA (R11542, EC 3.1.2.32). Catalysed by 2-aminobenzoylacetyl-CoA thioesterase: WT74_17005.
Chorismate => Anthranilate. Chorismate + L-Glutamine <=> Anthranilate + Pyruvate + L-Glutamate (R00986, EC 4.1.3.27). Catalysed by anthranilate synthase component I: WT74_02595; anthranilate synthase component II: WT74_02590.

Name of this pathway: Phenazine biosynthesis - Burkholderia stagnalis
KEGG pathway bstg00405
Class: Metabolism > Biosynthesis of other secondary metabolites
